Organism: Mycolicibacterium duvalii. Proteins placed by automatic annotation (unreviewed entries).

Sub-pathway: (S)-dihydroorotate from bicarbonate
Step 1 of 3: carbamoyl-phosphate synthase (glutamine-hydrolyzing) (EC 6.3.5.5); glutaminase (EC 3.5.1.2). Genes: carA (MDUV_16920, A0A7I7K0E6)
  hydrogencarbonate + L-glutamine + 2 ATP + H2O = carbamoyl phosphate + L-glutamate + 2 ADP + phosphate + 2 H(+) [RHEA:18633]
  L-glutamine + H2O = L-glutamate + NH4(+) [RHEA:15889]
Step 1 of 3: carbamoyl-phosphate synthase (glutamine-hydrolyzing) (EC 6.3.5.5); carbamoyl-phosphate synthase (ammonia) (EC 6.3.4.16). Genes: carB (MDUV_16910, A0A7I7K018)
  hydrogencarbonate + L-glutamine + 2 ATP + H2O = carbamoyl phosphate + L-glutamate + 2 ADP + phosphate + 2 H(+) [RHEA:18633]
  hydrogencarbonate + NH4(+) + 2 ATP = carbamoyl phosphate + 2 ADP + phosphate + 2 H(+) [RHEA:18029]
Step 2 of 3: aspartate carbamoyltransferase (EC 2.1.3.2). Genes: pyrB (MDUV_16950, A0A7I7JYA2)
  carbamoyl phosphate + L-aspartate = N-carbamoyl-L-aspartate + phosphate + H(+) [RHEA:20013]
Step 3 of 3: dihydroorotase (EC 3.5.2.3). Genes: pyrC (MDUV_16940, A0A7I7JZR7)
  (S)-dihydroorotate + H2O = N-carbamoyl-L-aspartate + H(+) [RHEA:24296]

Sub-pathway: orotate from (S)-dihydroorotate (quinone route)
Step 1 of 1: dihydroorotate dehydrogenase (quinone) (EC 1.3.5.2). Genes: pyrD (MDUV_09290, A0A7I7JXW0)
  (S)-dihydroorotate + a quinone = orotate + a quinol [RHEA:30187]

Sub-pathway: UMP from orotate
Step 1 of 2: orotate phosphoribosyltransferase (EC 2.4.2.10). Genes: pyrE (MDUV_45020, A0A7I7K894)
  orotidine 5'-phosphate + diphosphate = orotate + 5-phospho-alpha-D-ribose 1-diphosphate [RHEA:10380]
Step 2 of 2: orotidine-5'-phosphate decarboxylase (EC 4.1.1.23). Genes: pyrF (MDUV_16900, A0A7I7JY62)
  orotidine 5'-phosphate + H(+) = UMP + CO2 [RHEA:11596]

Pathway: UMP biosynthesis via de novo pathway (pyrimidine metabolism) in Mycolicibacterium duvalii.
